Organism: Eleutherodactylus coqui. Proteins placed by automatic annotation (unreviewed entries).

Sub-pathway: protein N(6)-(lipoyl)lysine from lipoate
Step 2 of 2: lipoyl amidotransferase (EC 2.3.1.200). Genes: GDO78_000705 (A0A8J6KI21)
  N(6)-[(R)-lipoyl]-L-lysyl-[glycine-cleavage complex H protein] + L-lysyl-[lipoyl-carrier protein] = L-lysyl-[glycine-cleavage complex H protein] + N(6)-[(R)-lipoyl]-L-lysyl-[lipoyl-carrier protein] [RHEA:16413]
  (R)-lipoyl-5'-AMP + L-lysyl-[lipoyl-carrier protein] = N(6)-[(R)-lipoyl]-L-lysyl-[lipoyl-carrier protein] + AMP + 2 H(+) [RHEA:20473]

Pathway: protein lipoylation via exogenous pathway (protein modification) in Eleutherodactylus coqui.
